# Biosynthesis of unsaturated fatty acids - Acetobacter senegalensis
KEGG pathway asz01040
Organism: Acetobacter senegalensis (Prokaryotes > Bacteria > Alphaproteobacteria > Acetobacter)
The steps and any description are KEGG's general ones. This genome's genes are matched to them by orthology.
Class: Metabolism > Lipid metabolism

[Reactions]
* Palmitoyl-CoA => Hexadecanoic acid. Palmitoyl-CoA + H2O <=> CoA + Hexadecanoic acid (R01274, EC 3.1.2.2, 3.1.2.-). Catalysed by acyl-CoA thioesterase I: ASN_1196; acyl-CoA thioesterase: yciA (ASN_2750), ASN_3352.
